# Thiamine metabolism - Mycobacterium avium 104
KEGG pathway mav00730
Organism: Mycobacterium avium 104 (Prokaryotes > Bacteria > Actinomycetota > Mycobacterium)
The steps and any description are KEGG's general ones. This genome's genes are matched to them by orthology.
Class: Metabolism > Metabolism of cofactors and vitamins

Thiamine biosynthesis, prokaryotes, AIR (+ DXP/glycine) => TMP/TPP (module M00895, partly present)
Step 1: Sulfur-carrier protein => Adenylyl-[sulfur-carrier protein]. Reaction R07459. No gene is listed for this step.
Step 2: Adenylyl-[sulfur-carrier protein] => Thiocarboxy-[sulfur-carrier protein]. [Enzyme]-S-sulfanylcysteine + Adenylyl-[sulfur-carrier protein] + Reduced acceptor <=> AMP + Thiocarboxy-[sulfur-carrier protein] + [Enzyme]-cysteine + Acceptor (R07461, EC 2.8.1.4). Catalysed by tRNA uracil 4-sulfurtransferase: thiI (MAV_2717).
Step 3: New starting compound: Glycine => Iminoglycine. Glycine + Oxygen <=> Iminoglycine + Hydrogen peroxide (R07463, EC 1.4.3.19). Catalysed by glycine oxidase: thiO (MAV_4746).
Step 4: 1-Deoxy-D-xylulose 5-phosphate + Iminoglycine + Thiocarboxy-[sulfur-carrier protein] => 2-[(2R,5Z)-2-Carboxy-4-methylthiazol-5(2H)-ylidene]ethyl phosphate. 1-Deoxy-D-xylulose 5-phosphate + Iminoglycine + Thiocarboxy-[sulfur-carrier protein] <=> 2-[(2R,5Z)-2-Carboxy-4-methylthiazol-5(2H)-ylidene]ethyl phosphate + Sulfur-carrier protein + 2 H2O (R10247, EC 2.8.1.10). Catalysed by thiazole synthase: thiG (MAV_4744).
Step 5: 2-[(2R,5Z)-2-Carboxy-4-methylthiazol-5(2H)-ylidene]ethyl phosphate => 2-(2-Carboxy-4-methylthiazol-5-yl)ethyl phosphate. Reaction R09977. No gene is listed for this step.
Step 6: New starting compound: Aminoimidazole ribotide => 4-Amino-2-methyl-5-(phosphooxymethyl)pyrimidine. Aminoimidazole ribotide + S-Adenosyl-L-methionine <=> 4-Amino-2-methyl-5-(phosphooxymethyl)pyrimidine + 5'-Deoxyadenosine + L-Methionine + Formate + CO (R03472, EC 4.1.99.17). Catalysed by phosphomethylpyrimidine synthase: thiC (MAV_4731).
Step 7: 4-Amino-2-methyl-5-(phosphooxymethyl)pyrimidine => 4-Amino-5-hydroxymethyl-2-methylpyrimidine diphosphate. ATP + 4-Amino-2-methyl-5-(phosphooxymethyl)pyrimidine <=> ADP + 4-Amino-5-hydroxymethyl-2-methylpyrimidine diphosphate (R04509, EC 2.7.4.7). Catalysed by hydroxymethylpyrimidine/phosphomethylpyrimidine kinase: thiD (MAV_4732).
Step 8: 4-Amino-5-hydroxymethyl-2-methylpyrimidine diphosphate + 2-(2-Carboxy-4-methylthiazol-5-yl)ethyl phosphate => Thiamin monophosphate. 4-Amino-5-hydroxymethyl-2-methylpyrimidine diphosphate + 2-(2-Carboxy-4-methylthiazol-5-yl)ethyl phosphate <=> Thiamin monophosphate + Diphosphate + CO2 (R10712, EC 2.5.1.3). Catalysed by thiamine-phosphate pyrophosphorylase: thiE (MAV_4748).
Step 9: Thiamin monophosphate => Thiamin diphosphate. ATP + Thiamin monophosphate <=> ADP + Thiamin diphosphate (R00617, EC 2.7.4.16). Catalysed by thiamine-monophosphate kinase: thiL (MAV_3829).

Thiamine salvage pathway, HMP/HET => TMP (module M00899, partly present)
Step 1: 5-(2-Hydroxyethyl)-4-methylthiazole => 4-Methyl-5-(2-phosphooxyethyl)thiazole. Reaction R04448. No gene is listed for this step.
Step 2: New starting compound: 4-Amino-5-hydroxymethyl-2-methylpyrimidine => 4-Amino-2-methyl-5-(phosphooxymethyl)pyrimidine. ATP + 4-Amino-5-hydroxymethyl-2-methylpyrimidine <=> ADP + 4-Amino-2-methyl-5-(phosphooxymethyl)pyrimidine (R03471, EC 2.7.1.49). Catalysed by hydroxymethylpyrimidine/phosphomethylpyrimidine kinase: thiD.
Step 3: 4-Amino-2-methyl-5-(phosphooxymethyl)pyrimidine => 4-Amino-5-hydroxymethyl-2-methylpyrimidine diphosphate. Reaction R04509 (thiD), as in step 7 of module M00895.
Step 4: 4-Amino-5-hydroxymethyl-2-methylpyrimidine diphosphate + 4-Methyl-5-(2-phosphooxyethyl)thiazole => Thiamin monophosphate. 4-Amino-5-hydroxymethyl-2-methylpyrimidine diphosphate + 4-Methyl-5-(2-phosphooxyethyl)thiazole <=> Diphosphate + Thiamin monophosphate (R03223, EC 2.5.1.3). Catalysed by thiamine-phosphate pyrophosphorylase: thiE.

Further reactions
- Thiamin monophosphate => Thiamine. Thiamin monophosphate + H2O <=> Thiamine + Orthophosphate (R02135, EC 3.1.3.100). Catalysed by ribosome biogenesis GTPase / thiamine phosphate phosphatase: MAV_4184.
- Thiamin diphosphate => Thiamin monophosphate. Thiamin diphosphate + H2O <=> Thiamin monophosphate + Orthophosphate (R00615, EC 3.6.1.-). Catalysed by ribosome biogenesis GTPase / thiamine phosphate phosphatase: MAV_4184.
- Thiamin diphosphate => Thiamin triphosphate. Thiamin diphosphate + ADP <=> Thiamin triphosphate + AMP (R11319, EC 2.7.4.3). Catalysed by adenylate kinase: MAV_4433.
- D-Glyceraldehyde 3-phosphate + Pyruvate => 1-Deoxy-D-xylulose 5-phosphate. Pyruvate + D-Glyceraldehyde 3-phosphate <=> 1-Deoxy-D-xylulose 5-phosphate + CO2 (R05636, EC 2.2.1.7). Catalysed by 1-deoxy-D-xylulose-5-phosphate synthase: dxs (MAV_3577).
- [Enzyme]-cysteine + L-Cysteine => [Enzyme]-S-sulfanylcysteine. [Enzyme]-cysteine + L-Cysteine <=> [Enzyme]-S-sulfanylcysteine + L-Alanine (R07460, EC 2.8.1.7). Catalysed by cysteine desulfurase: MAV_3872.
